Organism: Glycine max
Source: PlantRegMap (part 2 of 2)
Method: promoter motif matches that lie in conserved elements or pass the FunTFBS conservation filter

Targets with a motif in a conserved element, continued:
Glyma.05G156700 Glyma.05G157300 Glyma.05G158100 Glyma.05G172900 Glyma.05G175600 Glyma.05G176400 Glyma.05G177600 Glyma.05G178600 Glyma.05G180400 Glyma.05G181000 Glyma.05G183200 Glyma.05G184000 Glyma.05G184100 Glyma.05G189600 Glyma.05G191400 Glyma.05G193900 Glyma.05G195300 Glyma.05G200800 Glyma.05G210700 Glyma.05G211100 Glyma.05G212300 Glyma.05G218500 Glyma.05G219900 Glyma.05G221100 Glyma.05G226600
Glyma.05G228000 Glyma.05G229500 Glyma.05G233500 Glyma.05G238300 Glyma.05G241000 Glyma.05G241800 Glyma.05G247400 Glyma.06G000700 Glyma.06G000900 Glyma.06G001000 Glyma.06G001300 Glyma.06G001600 Glyma.06G002800 Glyma.06G005300 Glyma.06G007500 Glyma.06G017500 Glyma.06G021100 Glyma.06G025500 Glyma.06G027500 Glyma.06G028500 Glyma.06G029600 Glyma.06G034300 Glyma.06G034400 Glyma.06G036100 Glyma.06G039300
Glyma.06G042000 Glyma.06G046500 Glyma.06G047900 Glyma.06G051200 Glyma.06G052100 Glyma.06G054200 Glyma.06G055000 Glyma.06G055600 Glyma.06G056800 Glyma.06G057600 Glyma.06G060300 Glyma.06G061900 Glyma.06G068200 Glyma.06G069900 Glyma.06G074000 Glyma.06G074800 Glyma.06G076200 Glyma.06G091600 Glyma.06G094600 Glyma.06G095200 Glyma.06G098700 Glyma.06G099400 Glyma.06G100600 Glyma.06G101500 Glyma.06G104200
Glyma.06G106500 Glyma.06G107700 Glyma.06G109300 Glyma.06G109500 Glyma.06G109800 Glyma.06G110800 Glyma.06G113400 Glyma.06G116700 Glyma.06G116800 Glyma.06G118200 Glyma.06G127200 Glyma.06G127500 Glyma.06G127800 Glyma.06G128100 Glyma.06G130300 Glyma.06G136300 Glyma.06G136600 Glyma.06G136700 Glyma.06G136800 Glyma.06G137200 Glyma.06G137300 Glyma.06G140800 Glyma.06G144300 Glyma.06G144500 Glyma.06G145500
Glyma.06G146700 Glyma.06G147800 Glyma.06G150800 Glyma.06G150900 Glyma.06G151000 Glyma.06G151900 Glyma.06G153200 Glyma.06G156000 Glyma.06G160600 Glyma.06G165800 Glyma.06G175500 Glyma.06G177800 Glyma.06G178700 Glyma.06G180400 Glyma.06G193000 Glyma.06G194900 Glyma.06G196300 Glyma.06G198200 Glyma.06G207400 Glyma.06G213500 Glyma.06G213600 Glyma.06G215300 Glyma.06G224800 Glyma.06G230200 Glyma.06G234200
Glyma.06G234400 Glyma.06G244600 Glyma.06G247300 Glyma.06G247700 Glyma.06G249900 Glyma.06G254000 Glyma.06G257800 Glyma.06G263800 Glyma.06G264500 Glyma.06G269200 Glyma.06G275700 Glyma.06G283400 Glyma.06G284500 Glyma.06G284800 Glyma.06G286400 Glyma.06G289800 Glyma.06G290000 Glyma.06G291500 Glyma.06G291600 Glyma.06G292800 Glyma.06G301700 Glyma.06G304400 Glyma.06G305200 Glyma.06G306700 Glyma.06G308900
Glyma.06G309300 Glyma.06G311500 Glyma.06G316100 Glyma.06G317500 Glyma.07G001100 Glyma.07G001200 Glyma.07G005000 Glyma.07G005200 Glyma.07G006600 Glyma.07G009500 Glyma.07G010300 Glyma.07G011100 Glyma.07G014400 Glyma.07G018000 Glyma.07G021800 Glyma.07G023000 Glyma.07G023600 Glyma.07G025000 Glyma.07G031100 Glyma.07G035900 Glyma.07G040000 Glyma.07G041500 Glyma.07G041600 Glyma.07G042400 Glyma.07G043200
Glyma.07G045800 Glyma.07G050600 Glyma.07G051200 Glyma.07G055900 Glyma.07G058100 Glyma.07G062800 Glyma.07G065100 Glyma.07G066400 Glyma.07G067600 Glyma.07G070000 Glyma.07G070200 Glyma.07G070700 Glyma.07G072500 Glyma.07G074800 Glyma.07G077100 Glyma.07G078500 Glyma.07G080300 Glyma.07G081600 Glyma.07G089000 Glyma.07G089200 Glyma.07G092500 Glyma.07G093100 Glyma.07G105800 Glyma.07G107600 Glyma.07G108800
Glyma.07G112800 Glyma.07G115900 Glyma.07G116700 Glyma.07G120200 Glyma.07G120800 Glyma.07G124700 Glyma.07G127400 Glyma.07G128100 Glyma.07G128400 Glyma.07G131800 Glyma.07G132100 Glyma.07G133500 Glyma.07G133700 Glyma.07G141600 Glyma.07G142800 Glyma.07G147400 Glyma.07G151000 Glyma.07G156200 Glyma.07G165600 Glyma.07G167700 Glyma.07G169000 Glyma.07G169200 Glyma.07G172000 Glyma.07G172600 Glyma.07G173200
Glyma.07G177200 Glyma.07G177400 Glyma.07G179500 Glyma.07G183700 Glyma.07G195000 Glyma.07G202200 Glyma.07G202500 Glyma.07G205800 Glyma.07G207600 Glyma.07G209600 Glyma.07G210700 Glyma.07G215300 Glyma.07G218900 Glyma.07G221700 Glyma.07G222400 Glyma.07G222500 Glyma.07G223500 Glyma.07G223600 Glyma.07G231800 Glyma.07G233400 Glyma.07G234900 Glyma.07G242600 Glyma.07G243000 Glyma.07G254000 Glyma.07G254400
Glyma.07G258000 Glyma.07G258100 Glyma.07G261800 Glyma.08G002900 Glyma.08G004000 Glyma.08G004200 Glyma.08G006700 Glyma.08G008500 Glyma.08G009900 Glyma.08G016900 Glyma.08G018600 Glyma.08G018700 Glyma.08G018800 Glyma.08G023300 Glyma.08G030800 Glyma.08G034000 Glyma.08G034900 Glyma.08G035700 Glyma.08G040800 Glyma.08G043400 Glyma.08G044600 Glyma.08G045600 Glyma.08G047700 Glyma.08G049300 Glyma.08G051000
Glyma.08G059400 Glyma.08G067500 Glyma.08G072900 Glyma.08G075000 Glyma.08G078000 Glyma.08G081900 Glyma.08G086200 Glyma.08G086600 Glyma.08G087300 Glyma.08G088700 Glyma.08G095000 Glyma.08G095100 Glyma.08G099900 Glyma.08G103200 Glyma.08G107100 Glyma.08G107900 Glyma.08G113200 Glyma.08G117700 Glyma.08G117900 Glyma.08G122500 Glyma.08G124100 Glyma.08G127700 Glyma.08G130200 Glyma.08G131800 Glyma.08G132800
Glyma.08G135300 Glyma.08G136900 Glyma.08G137100 Glyma.08G138000 Glyma.08G139000 Glyma.08G139300 Glyma.08G139400 Glyma.08G141700 Glyma.08G155300 Glyma.08G156600 Glyma.08G160400 Glyma.08G162500 Glyma.08G168300 Glyma.08G170400 Glyma.08G177600 Glyma.08G181300 Glyma.08G183000 Glyma.08G186800 Glyma.08G187400 Glyma.08G188500 Glyma.08G189400 Glyma.08G192400 Glyma.08G192600 Glyma.08G196400 Glyma.08G206600
Glyma.08G215900 Glyma.08G216700 Glyma.08G218900 Glyma.08G222600 Glyma.08G226900 Glyma.08G229300 Glyma.08G234200 Glyma.08G239500 Glyma.08G240200 Glyma.08G240900 Glyma.08G242700 Glyma.08G244400 Glyma.08G246400 Glyma.08G252600 Glyma.08G254600 Glyma.08G259500 Glyma.08G263800 Glyma.08G264400 Glyma.08G265700 Glyma.08G266600 Glyma.08G268600 Glyma.08G269100 Glyma.08G271400 Glyma.08G277600 Glyma.08G278100
Glyma.08G280400 Glyma.08G281500 Glyma.08G289300 Glyma.08G290800 Glyma.08G294800 Glyma.08G297800 Glyma.08G298800 Glyma.08G299200 Glyma.08G299400 Glyma.08G300900 Glyma.08G301100 Glyma.08G304700 Glyma.08G306300 Glyma.08G309500 Glyma.08G311100 Glyma.08G317400 Glyma.08G319600 Glyma.08G321000 Glyma.08G333200 Glyma.08G333700 Glyma.08G334300 Glyma.08G335000 Glyma.08G335500 Glyma.08G335900 Glyma.08G337600
Glyma.08G340300 Glyma.08G344900 Glyma.08G351200 Glyma.08G354200 Glyma.08G354400 Glyma.08G365300 Glyma.08G366800 Glyma.09G006600 Glyma.09G007300 Glyma.09G007800 Glyma.09G010800 Glyma.09G014800 Glyma.09G015000 Glyma.09G016600 Glyma.09G020800 Glyma.09G030300 Glyma.09G031800 Glyma.09G034400 Glyma.09G036500 Glyma.09G039600 Glyma.09G040000 Glyma.09G043400 Glyma.09G044200 Glyma.09G044800 Glyma.09G045800
Glyma.09G046300 Glyma.09G049600 Glyma.09G051800 Glyma.09G052500 Glyma.09G052800 Glyma.09G058600 Glyma.09G061500 Glyma.09G062300 Glyma.09G062600 Glyma.09G063900 Glyma.09G073000 Glyma.09G073300 Glyma.09G080900 Glyma.09G091800 Glyma.09G102000 Glyma.09G102900 Glyma.09G103000 Glyma.09G108500 Glyma.09G108600 Glyma.09G108800 Glyma.09G108900 Glyma.09G110400 Glyma.09G112300 Glyma.09G113700 Glyma.09G114200
Glyma.09G121900 Glyma.09G124100 Glyma.09G125000 Glyma.09G125100 Glyma.09G127100 Glyma.09G128900 Glyma.09G133600 Glyma.09G133900 Glyma.09G137100 Glyma.09G138100 Glyma.09G139500 Glyma.09G143100 Glyma.09G154100 Glyma.09G154500 Glyma.09G154600 Glyma.09G156400 Glyma.09G157200 Glyma.09G161700 Glyma.09G168800 Glyma.09G169500 Glyma.09G170100 Glyma.09G172500 Glyma.09G176300 Glyma.09G183700 Glyma.09G184500
Glyma.09G185200 Glyma.09G187800 Glyma.09G188900 Glyma.09G192500 Glyma.09G199800 Glyma.09G200000 Glyma.09G203500 Glyma.09G210100 Glyma.09G211100 Glyma.09G212100 Glyma.09G215700 Glyma.09G223800 Glyma.09G225500 Glyma.09G231000 Glyma.09G231400 Glyma.09G231700 Glyma.09G240900 Glyma.09G242700 Glyma.09G245300 Glyma.09G245800 Glyma.09G246500 Glyma.09G247400 Glyma.09G255400 Glyma.09G271200 Glyma.09G271600
Glyma.09G272600 Glyma.09G273400 Glyma.09G282900 Glyma.09G283000 Glyma.09G283500 Glyma.09G283700 Glyma.09G284500 Glyma.10G002700 Glyma.10G003400 Glyma.10G006300 Glyma.10G009200 Glyma.10G014100 Glyma.10G014200 Glyma.10G018200 Glyma.10G018300 Glyma.10G020500 Glyma.10G022900 Glyma.10G023300 Glyma.10G027400 Glyma.10G029100 Glyma.10G030200 Glyma.10G032700 Glyma.10G032900 Glyma.10G035500 Glyma.10G038500
Glyma.10G039400 Glyma.10G041500 Glyma.10G043900 Glyma.10G044700 Glyma.10G046300 Glyma.10G048900 Glyma.10G055200 Glyma.10G055400 Glyma.10G060200 Glyma.10G063200 Glyma.10G063900 Glyma.10G067000 Glyma.10G070700 Glyma.10G073300 Glyma.10G075200 Glyma.10G079400 Glyma.10G081900 Glyma.10G082000 Glyma.10G090000 Glyma.10G092900 Glyma.10G093900 Glyma.10G095400 Glyma.10G101400 Glyma.10G106300 Glyma.10G109000
Glyma.10G110200 Glyma.10G110900 Glyma.10G111200 Glyma.10G113600 Glyma.10G114300 Glyma.10G128200 Glyma.10G130100 Glyma.10G136100 Glyma.10G140800 Glyma.10G143600 Glyma.10G143900 Glyma.10G144400 Glyma.10G146100 Glyma.10G158000 Glyma.10G159100 Glyma.10G159900 Glyma.10G160000 Glyma.10G162400 Glyma.10G163100 Glyma.10G167500 Glyma.10G180000 Glyma.10G181300 Glyma.10G182900 Glyma.10G187000 Glyma.10G189900
Glyma.10G190700 Glyma.10G195000 Glyma.10G203800 Glyma.10G204200 Glyma.10G209300 Glyma.10G213800 Glyma.10G214100 Glyma.10G216400 Glyma.10G219900 Glyma.10G220300 Glyma.10G224800 Glyma.10G225900 Glyma.10G227800 Glyma.10G228500 Glyma.10G229800 Glyma.10G235100 Glyma.10G236900 Glyma.10G237700 Glyma.10G242100 Glyma.10G242900 Glyma.10G245500 Glyma.10G246300 Glyma.10G248000 Glyma.10G256200 Glyma.10G261400
Glyma.10G261500 Glyma.10G261600 Glyma.10G265000 Glyma.10G266700 Glyma.10G269000 Glyma.10G269300 Glyma.10G275200 Glyma.10G275700 Glyma.10G277700 Glyma.10G279000 Glyma.10G279400 Glyma.10G283300 Glyma.10G285000 Glyma.10G285300 Glyma.10G285700 Glyma.10G288100 Glyma.10G288900 Glyma.10G294600 Glyma.10G295700 Glyma.11G000400 Glyma.11G003300 Glyma.11G007800 Glyma.11G011000 Glyma.11G011200 Glyma.11G012500
Glyma.11G015900 Glyma.11G016400 Glyma.11G017400 Glyma.11G019500 Glyma.11G021100 Glyma.11G026500 Glyma.11G027600 Glyma.11G028600 Glyma.11G028900 Glyma.11G031700 Glyma.11G032200 Glyma.11G033100 Glyma.11G036800 Glyma.11G037300 Glyma.11G043300 Glyma.11G051300 Glyma.11G051900 Glyma.11G052600 Glyma.11G063600 Glyma.11G064500 Glyma.11G065200 Glyma.11G068000 Glyma.11G068800 Glyma.11G069700 Glyma.11G069800
Glyma.11G070100 Glyma.11G079700 Glyma.11G083100 Glyma.11G083400 Glyma.11G085700 Glyma.11G086300 Glyma.11G086400 Glyma.11G086600 Glyma.11G086900 Glyma.11G088800 Glyma.11G089500 Glyma.11G093000 Glyma.11G094800 Glyma.11G097300 Glyma.11G099000 Glyma.11G100100 Glyma.11G103700 Glyma.11G104100 Glyma.11G106900 Glyma.11G109200 Glyma.11G109900 Glyma.11G111800 Glyma.11G112700 Glyma.11G117800 Glyma.11G120300
Glyma.11G126400 Glyma.11G132800 Glyma.11G133200 Glyma.11G133500 Glyma.11G133700 Glyma.11G134800 Glyma.11G136400 Glyma.11G140300 Glyma.11G143400 Glyma.11G162300 Glyma.11G163700 Glyma.11G164300 Glyma.11G164400 Glyma.11G165000 Glyma.11G165100 Glyma.11G167800 Glyma.11G170300 Glyma.11G171400 Glyma.11G176000 Glyma.11G177400 Glyma.11G177500 Glyma.11G179300 Glyma.11G179800 Glyma.11G184400 Glyma.11G188100
Glyma.11G190100 Glyma.11G191600 Glyma.11G196100 Glyma.11G198500 Glyma.11G200000 Glyma.11G200100 Glyma.11G203100 Glyma.11G203700 Glyma.11G210800 Glyma.11G211300 Glyma.11G214500 Glyma.11G217200 Glyma.11G222600 Glyma.11G225100 Glyma.11G227800 Glyma.11G228000 Glyma.11G228900 Glyma.11G229700 Glyma.11G230200 Glyma.11G230800 Glyma.11G231300 Glyma.11G231600 Glyma.11G232100 Glyma.11G237700 Glyma.11G242400
Glyma.11G247100 Glyma.11G247300 Glyma.11G249200 Glyma.11G251300 Glyma.11G256500 Glyma.11G257000 Glyma.12G001400 Glyma.12G003600 Glyma.12G004900 Glyma.12G010300 Glyma.12G011100 Glyma.12G018800 Glyma.12G021900 Glyma.12G023300 Glyma.12G025000 Glyma.12G025100 Glyma.12G025200 Glyma.12G029500 Glyma.12G032700 Glyma.12G033100 Glyma.12G036100 Glyma.12G038000 Glyma.12G039200 Glyma.12G047100 Glyma.12G057300
Glyma.12G057700 Glyma.12G063400 Glyma.12G069200 Glyma.12G071900 Glyma.12G072400 Glyma.12G074300 Glyma.12G076900 Glyma.12G077800 Glyma.12G077900 Glyma.12G084200 Glyma.12G087900 Glyma.12G088000 Glyma.12G089400 Glyma.12G096000 Glyma.12G096100 Glyma.12G098500 Glyma.12G100100 Glyma.12G105600 Glyma.12G111800 Glyma.12G112700 Glyma.12G115700 Glyma.12G116100 Glyma.12G117000 Glyma.12G122700 Glyma.12G123200
Glyma.12G123900 Glyma.12G124000 Glyma.12G126900 Glyma.12G128600 Glyma.12G133900 Glyma.12G139200 Glyma.12G139700 Glyma.12G143500 Glyma.12G151300 Glyma.12G155200 Glyma.12G156500 Glyma.12G156700 Glyma.12G165000 Glyma.12G165100 Glyma.12G169900 Glyma.12G170100 Glyma.12G170300 Glyma.12G171000 Glyma.12G171100 Glyma.12G173000 Glyma.12G174000 Glyma.12G179100 Glyma.12G183000 Glyma.12G186600 Glyma.12G189700
Glyma.12G190900 Glyma.12G194200 Glyma.12G194800 Glyma.12G196700 Glyma.12G199300 Glyma.12G199400 Glyma.12G206300 Glyma.12G206400 Glyma.12G207000 Glyma.12G207100 Glyma.12G209100 Glyma.12G213100 Glyma.12G213400 Glyma.12G220100 Glyma.12G221400 Glyma.12G224800 Glyma.12G226800 Glyma.12G230300 Glyma.12G235700 Glyma.12G240500 Glyma.13G003600 Glyma.13G003800 Glyma.13G006500 Glyma.13G008100 Glyma.13G011200
Glyma.13G011300 Glyma.13G011400 Glyma.13G012100 Glyma.13G012200 Glyma.13G012500 Glyma.13G012700 Glyma.13G013800 Glyma.13G014100 Glyma.13G015700 Glyma.13G016100 Glyma.13G016300 Glyma.13G017300 Glyma.13G020300 Glyma.13G021100 Glyma.13G021200 Glyma.13G021600 Glyma.13G021800 Glyma.13G021900 Glyma.13G022700 Glyma.13G024100 Glyma.13G025300 Glyma.13G028300 Glyma.13G028900 Glyma.13G047100 Glyma.13G050300
Glyma.13G053300 Glyma.13G055200 Glyma.13G060800 Glyma.13G065100 Glyma.13G065400 Glyma.13G066800 Glyma.13G067100 Glyma.13G070600 Glyma.13G082100 Glyma.13G083400 Glyma.13G088900 Glyma.13G089800 Glyma.13G094000 Glyma.13G095100 Glyma.13G097200 Glyma.13G100100 Glyma.13G102000 Glyma.13G103000 Glyma.13G103100 Glyma.13G104100 Glyma.13G107900 Glyma.13G110200 Glyma.13G110900 Glyma.13G111700 Glyma.13G113300
Glyma.13G116100 Glyma.13G117300 Glyma.13G118200 Glyma.13G118300 Glyma.13G118600 Glyma.13G124600 Glyma.13G124900 Glyma.13G125800 Glyma.13G126500 Glyma.13G130700 Glyma.13G131300 Glyma.13G132400 Glyma.13G133800 Glyma.13G135200 Glyma.13G135900 Glyma.13G142300 Glyma.13G147300 Glyma.13G148500 Glyma.13G150600 Glyma.13G155000 Glyma.13G157600 Glyma.13G175800 Glyma.13G184600 Glyma.13G201200 Glyma.13G204200
Glyma.13G204800 Glyma.13G209100 Glyma.13G209400 Glyma.13G210300 Glyma.13G210400 Glyma.13G210900 Glyma.13G211000 Glyma.13G214400 Glyma.13G215900 Glyma.13G216000 Glyma.13G217000 Glyma.13G217700 Glyma.13G217800 Glyma.13G221100 Glyma.13G221300 Glyma.13G223700 Glyma.13G227900 Glyma.13G229700 Glyma.13G230600 Glyma.13G231100 Glyma.13G232600 Glyma.13G236600 Glyma.13G237600 Glyma.13G239200 Glyma.13G249600
Glyma.13G258300 Glyma.13G258400 Glyma.13G260200 Glyma.13G264600 Glyma.13G266700 Glyma.13G270900 Glyma.13G271300 Glyma.13G272600 Glyma.13G279100 Glyma.13G280000 Glyma.13G282000 Glyma.13G288300 Glyma.13G288600 Glyma.13G292200 Glyma.13G292600 Glyma.13G293300 Glyma.13G296800 Glyma.13G297100 Glyma.13G298300 Glyma.13G301800 Glyma.13G302900 Glyma.13G308100 Glyma.13G308400 Glyma.13G309200 Glyma.13G309900
Glyma.13G311000 Glyma.13G311200 Glyma.13G312900 Glyma.13G313200 Glyma.13G314700 Glyma.13G316800 Glyma.13G325200 Glyma.13G326100 Glyma.13G330600 Glyma.13G334400 Glyma.13G335500 Glyma.13G338500 Glyma.13G343100 Glyma.13G346100 Glyma.13G354200 Glyma.13G356200 Glyma.13G357100 Glyma.13G360800 Glyma.13G361100 Glyma.13G367400 Glyma.13G367800 Glyma.13G368800 Glyma.13G369200 Glyma.14G001000 Glyma.14G001800
Glyma.14G007500 Glyma.14G007800 Glyma.14G008000 Glyma.14G008800 Glyma.14G009200 Glyma.14G009400 Glyma.14G009500 Glyma.14G010900 Glyma.14G014200 Glyma.14G015800 Glyma.14G019500 Glyma.14G025300 Glyma.14G025600 Glyma.14G028600 Glyma.14G039000 Glyma.14G058500 Glyma.14G059000 Glyma.14G061500 Glyma.14G061600 Glyma.14G063400 Glyma.14G064000 Glyma.14G066000 Glyma.14G066400 Glyma.14G066600 Glyma.14G069700
Glyma.14G070900 Glyma.14G073600 Glyma.14G076100 Glyma.14G076700 Glyma.14G077200 Glyma.14G084400 Glyma.14G087600 Glyma.14G089500 Glyma.14G090600 Glyma.14G093700 Glyma.14G096200 Glyma.14G103000 Glyma.14G104800 Glyma.14G106500 Glyma.14G106900 Glyma.14G108100 Glyma.14G109600 Glyma.14G114900 Glyma.14G118500 Glyma.14G123000 Glyma.14G125400 Glyma.14G128500 Glyma.14G129100 Glyma.14G135700 Glyma.14G136300
Glyma.14G138300 Glyma.14G142000 Glyma.14G143600 Glyma.14G153200 Glyma.14G153900 Glyma.14G156400 Glyma.14G163500 Glyma.14G164200 Glyma.14G166500 Glyma.14G167500 Glyma.14G170300 Glyma.14G172300 Glyma.14G172800 Glyma.14G173500 Glyma.14G177400 Glyma.14G178800 Glyma.14G186300 Glyma.14G190200 Glyma.14G195900 Glyma.14G197400 Glyma.14G200400 Glyma.14G202100 Glyma.14G208500 Glyma.14G212000 Glyma.14G214500
Glyma.14G216400 Glyma.14G218700 Glyma.14G219700 Glyma.14G219900 Glyma.14G222100 Glyma.14G223800 Glyma.14G223900 Glyma.15G001100 Glyma.15G002900 Glyma.15G005900 Glyma.15G011100 Glyma.15G014800 Glyma.15G017700 Glyma.15G017800 Glyma.15G017900 Glyma.15G028900 Glyma.15G029800 Glyma.15G034000 Glyma.15G043000 Glyma.15G044800 Glyma.15G047400 Glyma.15G049600 Glyma.15G051100 Glyma.15G058200 Glyma.15G059300
Glyma.15G059400 Glyma.15G061700 Glyma.15G064600 Glyma.15G071200 Glyma.15G071700 Glyma.15G072700 Glyma.15G075700 Glyma.15G080100 Glyma.15G082900 Glyma.15G084200 Glyma.15G087100 Glyma.15G088500 Glyma.15G090600 Glyma.15G091400 Glyma.15G093200 Glyma.15G094900 Glyma.15G095200 Glyma.15G098400 Glyma.15G101100 Glyma.15G101200 Glyma.15G101600 Glyma.15G102500 Glyma.15G102800 Glyma.15G103300 Glyma.15G103600
Glyma.15G107700 Glyma.15G107900 Glyma.15G111000 Glyma.15G112300 Glyma.15G113300 Glyma.15G113600 Glyma.15G117900 Glyma.15G120100 Glyma.15G125500 Glyma.15G127200 Glyma.15G129300 Glyma.15G132500 Glyma.15G136000 Glyma.15G139100 Glyma.15G143300 Glyma.15G144500 Glyma.15G144900 Glyma.15G145500 Glyma.15G147000 Glyma.15G147600 Glyma.15G147900 Glyma.15G148900 Glyma.15G150300 Glyma.15G150800 Glyma.15G156400
Glyma.15G157100 Glyma.15G158100 Glyma.15G163600 Glyma.15G163700 Glyma.15G165400 Glyma.15G167700 Glyma.15G167800 Glyma.15G168200 Glyma.15G169100 Glyma.15G170300 Glyma.15G177800 Glyma.15G178700 Glyma.15G180400 Glyma.15G180700 Glyma.15G180800 Glyma.15G181100 Glyma.15G181300 Glyma.15G182100 Glyma.15G182300 Glyma.15G188000 Glyma.15G189000 Glyma.15G190500 Glyma.15G197200 Glyma.15G201900 Glyma.15G205100
Glyma.15G208000 Glyma.15G220100 Glyma.15G220200 Glyma.15G225600 Glyma.15G225900 Glyma.15G226200 Glyma.15G227200 Glyma.15G231000 Glyma.15G232300 Glyma.15G234300 Glyma.15G236200 Glyma.15G244700 Glyma.15G245200 Glyma.15G245500 Glyma.15G246400 Glyma.15G251800 Glyma.15G252700 Glyma.15G255100 Glyma.15G256500 Glyma.15G261300 Glyma.15G272900 Glyma.15G274600 Glyma.15G274800 Glyma.16G000100 Glyma.16G001000
Glyma.16G001300 Glyma.16G003400 Glyma.16G004100 Glyma.16G005200 Glyma.16G008100 Glyma.16G013300 Glyma.16G014100 Glyma.16G017900 Glyma.16G018000 Glyma.16G020300 Glyma.16G022800 Glyma.16G023300 Glyma.16G025000 Glyma.16G028300 Glyma.16G029000 Glyma.16G030400 Glyma.16G049000 Glyma.16G050300 Glyma.16G051600 Glyma.16G053900 Glyma.16G065300 Glyma.16G066200 Glyma.16G073100 Glyma.16G074200 Glyma.16G075600
Glyma.16G080200 Glyma.16G080300 Glyma.16G083000 Glyma.16G083400 Glyma.16G086400 Glyma.16G086600 Glyma.16G089400 Glyma.16G090500 Glyma.16G091900 Glyma.16G093800 Glyma.16G098500 Glyma.16G099500 Glyma.16G104900 Glyma.16G113400 Glyma.16G113800 Glyma.16G114700 Glyma.16G119300 Glyma.16G120200 Glyma.16G128800 Glyma.16G129800 Glyma.16G134600 Glyma.16G134700 Glyma.16G138300 Glyma.16G139600 Glyma.16G139900
Glyma.16G142100 Glyma.16G143900 Glyma.16G144700 Glyma.16G149500 Glyma.16G163000 Glyma.16G177100 Glyma.16G185900 Glyma.16G189800 Glyma.16G198300 Glyma.16G199400 Glyma.16G204700 Glyma.16G207100 Glyma.16G210700 Glyma.16G214400 Glyma.16G219100 Glyma.16G221500 Glyma.17G002400 Glyma.17G004700 Glyma.17G006600 Glyma.17G008000 Glyma.17G010100 Glyma.17G012800 Glyma.17G015400 Glyma.17G020100 Glyma.17G027400
Glyma.17G028100 Glyma.17G037400 Glyma.17G038400 Glyma.17G048000 Glyma.17G049500 Glyma.17G055800 Glyma.17G057100 Glyma.17G058300 Glyma.17G058700 Glyma.17G059800 Glyma.17G060900 Glyma.17G062400 Glyma.17G063600 Glyma.17G065900 Glyma.17G066400 Glyma.17G067600 Glyma.17G071000 Glyma.17G071100 Glyma.17G071800 Glyma.17G072300 Glyma.17G074200 Glyma.17G077700 Glyma.17G078100 Glyma.17G078400 Glyma.17G079700
Glyma.17G085500 Glyma.17G091300 Glyma.17G094200 Glyma.17G096900 Glyma.17G098900 Glyma.17G101600 Glyma.17G107400 Glyma.17G108300 Glyma.17G118100 Glyma.17G120000 Glyma.17G121600 Glyma.17G125000 Glyma.17G125500 Glyma.17G130300 Glyma.17G135500 Glyma.17G139300 Glyma.17G142900 Glyma.17G143600 Glyma.17G149200 Glyma.17G153200 Glyma.17G155500 Glyma.17G158100 Glyma.17G158900 Glyma.17G159700 Glyma.17G164800
Glyma.17G166600 Glyma.17G166800 Glyma.17G167100 Glyma.17G168500 Glyma.17G170000 Glyma.17G172800 Glyma.17G174300 Glyma.17G179000 Glyma.17G180500 Glyma.17G181000 Glyma.17G181200 Glyma.17G181700 Glyma.17G183800 Glyma.17G185400 Glyma.17G186100 Glyma.17G186700 Glyma.17G191800 Glyma.17G198200 Glyma.17G203100 Glyma.17G203300 Glyma.17G206000 Glyma.17G208300 Glyma.17G209300 Glyma.17G210200 Glyma.17G215800
Glyma.17G219600 Glyma.17G223200 Glyma.17G224800 Glyma.17G229000 Glyma.17G235500 Glyma.17G240400 Glyma.17G254200 Glyma.17G255500 Glyma.17G258700 Glyma.17G260300 Glyma.17G261500 Glyma.17G262000 Glyma.17G262100 Glyma.17G262300 Glyma.18G000500 Glyma.18G001300 Glyma.18G006100 Glyma.18G007800 Glyma.18G008600 Glyma.18G009200 Glyma.18G010700 Glyma.18G011100 Glyma.18G014300 Glyma.18G014700 Glyma.18G015500
Glyma.18G016600 Glyma.18G018500 Glyma.18G022100 Glyma.18G025300 Glyma.18G027800 Glyma.18G029100 Glyma.18G030000 Glyma.18G036300 Glyma.18G037000 Glyma.18G040900 Glyma.18G041900 Glyma.18G043000 Glyma.18G047400 Glyma.18G050400 Glyma.18G051500 Glyma.18G057000 Glyma.18G061100 Glyma.18G062500 Glyma.18G063000 Glyma.18G065100 Glyma.18G066100 Glyma.18G066500 Glyma.18G072600 Glyma.18G073900 Glyma.18G093200
Glyma.18G096800 Glyma.18G098900 Glyma.18G100500 Glyma.18G106800 Glyma.18G108100 Glyma.18G112500 Glyma.18G117700 Glyma.18G119100 Glyma.18G123100 Glyma.18G123400 Glyma.18G123900 Glyma.18G124800 Glyma.18G128500 Glyma.18G131800 Glyma.18G134000 Glyma.18G136200 Glyma.18G140300 Glyma.18G140900 Glyma.18G142700 Glyma.18G146400 Glyma.18G159000 Glyma.18G161200 Glyma.18G169800 Glyma.18G177600 Glyma.18G182200
Glyma.18G182300 Glyma.18G182600 Glyma.18G182800 Glyma.18G183300 Glyma.18G192700 Glyma.18G194100 Glyma.18G197900 Glyma.18G207300 Glyma.18G211600 Glyma.18G213900 Glyma.18G215000 Glyma.18G217700 Glyma.18G219400 Glyma.18G224000 Glyma.18G235700 Glyma.18G238300 Glyma.18G238400 Glyma.18G239400 Glyma.18G248600 Glyma.18G248700 Glyma.18G258800 Glyma.18G263000 Glyma.18G267600 Glyma.18G288200 Glyma.18G296900
Glyma.18G299100 Glyma.18G299600 Glyma.18G302000 Glyma.19G004000 Glyma.19G006700 Glyma.19G007200 Glyma.19G007600 Glyma.19G007900 Glyma.19G009300 Glyma.19G014900 Glyma.19G015500 Glyma.19G017500 Glyma.19G017700 Glyma.19G019100 Glyma.19G020500 Glyma.19G025700 Glyma.19G030600 Glyma.19G031500 Glyma.19G036400 Glyma.19G036500 Glyma.19G037600 Glyma.19G039300 Glyma.19G043600 Glyma.19G046300 Glyma.19G046600
Glyma.19G046800 Glyma.19G047000 Glyma.19G049400 Glyma.19G052600 Glyma.19G057100 Glyma.19G057600 Glyma.19G059500 Glyma.19G060100 Glyma.19G060800 Glyma.19G061000 Glyma.19G067200 Glyma.19G069200 Glyma.19G076000 Glyma.19G079900 Glyma.19G080000 Glyma.19G080700 Glyma.19G081100 Glyma.19G081300 Glyma.19G088100 Glyma.19G091700 Glyma.19G092100 Glyma.19G093200 Glyma.19G093900 Glyma.19G095300 Glyma.19G095400
Glyma.19G097000 Glyma.19G097100 Glyma.19G100900 Glyma.19G103000 Glyma.19G108000 Glyma.19G111600 Glyma.19G112300 Glyma.19G119400 Glyma.19G119600 Glyma.19G120100 Glyma.19G127400 Glyma.19G127700 Glyma.19G127800 Glyma.19G127900 Glyma.19G130300 Glyma.19G131000 Glyma.19G131200 Glyma.19G134400 Glyma.19G139000 Glyma.19G139200 Glyma.19G140400 Glyma.19G145400 Glyma.19G146300 Glyma.19G152500 Glyma.19G152800
Glyma.19G158800 Glyma.19G160400 Glyma.19G161200 Glyma.19G168800 Glyma.19G171100 Glyma.19G176300 Glyma.19G178300 Glyma.19G179500 Glyma.19G192700 Glyma.19G193800 Glyma.19G196200 Glyma.19G196800 Glyma.19G197800 Glyma.19G198100 Glyma.19G203500 Glyma.19G209800 Glyma.19G210200 Glyma.19G210500 Glyma.19G221300 Glyma.19G221700 Glyma.19G232700 Glyma.19G232900 Glyma.19G234100 Glyma.19G242400 Glyma.19G243300
Glyma.19G247400 Glyma.19G248300 Glyma.19G250400 Glyma.19G250800 Glyma.19G252600 Glyma.19G257300 Glyma.19G260300 Glyma.19G260900 Glyma.20G005200 Glyma.20G012800 Glyma.20G014500 Glyma.20G016300 Glyma.20G016400 Glyma.20G016600 Glyma.20G018400 Glyma.20G019300 Glyma.20G019500 Glyma.20G020600 Glyma.20G020700 Glyma.20G023200 Glyma.20G027900 Glyma.20G033800 Glyma.20G040200 Glyma.20G041300 Glyma.20G041700
Glyma.20G043200 Glyma.20G043300 Glyma.20G045900 Glyma.20G049900 Glyma.20G054300 Glyma.20G057200 Glyma.20G061000 Glyma.20G062100 Glyma.20G065400 Glyma.20G069000 Glyma.20G070400 Glyma.20G073500 Glyma.20G076400 Glyma.20G079700 Glyma.20G082000 Glyma.20G082800 Glyma.20G083500 Glyma.20G084300 Glyma.20G085200 Glyma.20G087500 Glyma.20G093500 Glyma.20G094700 Glyma.20G095000 Glyma.20G097200 Glyma.20G098200
Glyma.20G101500 Glyma.20G103100 Glyma.20G110300 Glyma.20G115000 Glyma.20G116100 Glyma.20G121800 Glyma.20G122200 Glyma.20G128400 Glyma.20G130700 Glyma.20G151500 Glyma.20G154300 Glyma.20G155300 Glyma.20G156400 Glyma.20G157300 Glyma.20G157500 Glyma.20G160000 Glyma.20G162000 Glyma.20G163500 Glyma.20G169800 Glyma.20G172500 Glyma.20G174200 Glyma.20G175500 Glyma.20G177500 Glyma.20G185200 Glyma.20G186500
Glyma.20G186800 Glyma.20G188000 Glyma.20G188500 Glyma.20G192000 Glyma.20G194300 Glyma.20G199700 Glyma.20G200500 Glyma.20G203500 Glyma.20G203600 Glyma.20G210000 Glyma.20G221600 Glyma.20G223100 Glyma.20G223900 Glyma.20G225700 Glyma.20G226100 Glyma.20G228300 Glyma.20G229500 Glyma.20G230100 Glyma.20G242800 Glyma.20G249100 Glyma.20G249700 Glyma.U003100 Glyma.U014900 Glyma.U018600 Glyma.U020000
Glyma.U022600 Glyma.U022700 Glyma.U024600 Glyma.U025500 Glyma.U026100 Glyma.U030600 Glyma.U037000 Glyma.U044900

Regulon: Glyma.06G068800 targets
